Protein lipoylation via endogenous pathway in Burkholderia paludis

Class: Protein modification. Proteins placed by automatic annotation (unreviewed entries).

Sub-pathway: protein N(6)-(lipoyl)lysine from octanoyl-[acyl-carrier-protein]
Step 1 of 2: lipoyl(octanoyl) transferase (EC 2.3.1.181). Genes: lipB (BPA30113_03140, A0A6J5E993)
  octanoyl-[ACP] + L-lysyl-[protein] = N(6)-octanoyl-L-lysyl-[protein] + holo-[ACP] + H(+) [RHEA:17665]
Step 2 of 2: lipoyl synthase (EC 2.8.1.8). Genes: lipA (BPA30113_03141, A0A6J5ECQ7), lipA (BPA30113_05055, A0A6J5EW52)
  [[Fe-S] cluster scaffold protein carrying a second [4Fe-4S](2+) cluster] + N(6)-octanoyl-L-lysyl-[protein] + 2 oxidized [2Fe-2S]-[ferredoxin] + 2 S-adenosyl-L-methionine + 4 H(+) = [[Fe-S] cluster scaffold protein] + N(6)-[(R)-dihydrolipoyl]-L-lysyl-[protein] + 4 Fe(3+) + 2 hydrogen sulfide + 2 5'-deoxyadenosine + 2 L-methionine + 2 reduced [2Fe-2S]-[ferredoxin] [RHEA:16585]
